Organism: Rhizobium terricola. Proteins placed by automatic annotation (unreviewed entries).

Sub-pathway: 7,8-dihydroneopterin triphosphate from GTP
Step 1 of 1: GTP cyclohydrolase I (EC 3.5.4.16). Genes: folE (HHL25_04710, A0A7Y0FV14)
  GTP + H2O = 7,8-dihydroneopterin 3'-triphosphate + formate + H(+) [RHEA:17473]

Pathway: 7,8-dihydroneopterin triphosphate biosynthesis (cofactor biosynthesis) in Rhizobium terricola.
